EMBL GEMs Oceanobacillus damuensis PT 20: Transport
Organism: Oceanobacillus damuensis PT 20
97 reactions and 96 genes.
The model file names no subsystems; reactions are grouped by the subsystem or pathway that their identifiers have in BiGG, VMH, KEGG or MetaCyc, so a group may be only a fragment of its pathway.

1. 2 Phosphoglycolate transport inout via proton symport (2PGLYCt6)
   H+ [extracellular space] + 2-Phosphoglycolate [extracellular space] <=> 2-Phosphoglycolate [cytosol] + H+ [cytosol]

2. 3  AMP transport inout via proton symport (3AMPt6)
   3'-AMP [extracellular space] + H+ [extracellular space] <=> H+ [cytosol] + 3'-AMP [cytosol]

3. 3  CMP transport in via proton symport (3CMPt6)
   3'-cmp [extracellular space] + H+ [extracellular space] <=> H+ [cytosol] + 3'-cmp [cytosol]

4. Guanosine 3  phsophate transport inout via proton symport (3GMPt6)
   3'-GMP [extracellular space] + H+ [extracellular space] <=> H+ [cytosol] + 3'-GMP [cytosol]

5. 3  UMP transport in via proton symport (3UMPt6)
   3'-UMP [extracellular space] + H+ [extracellular space] <=> H+ [cytosol] + 3'-UMP [cytosol]

6. L arabinitol transport via passive diffusion (ABTt_1)
   L Arabinitol [extracellular space] <=> L Arabinitol [cytosol]

7. N-Acetyl-D-glucosamine transport via PEP:Pyr PTS (ACGApts)
   Phosphoenolpyruvate [cytosol] + N-Acetyl-D-glucosamine [extracellular space] => N-Acetyl-D-glucosamine 6-phosphate [cytosol] + Pyruvate [cytosol]
   Genes: WP_067730216.1

8. Adenosine transport in via proton symport (ADNt2)
   Adenosine [extracellular space] + H+ [extracellular space] => Adenosine [cytosol] + H+ [cytosol]
   Genes: WP_067724927.1 or WP_067727407.1

9. L-arabinose transport via proton symport (ARBt2r)
   L-Arabinose [extracellular space] + H+ [extracellular space] <=> L-Arabinose [cytosol] + H+ [cytosol]
   Genes: WP_067724571.1

10. R R  butanediol transport (BTDt_RR)
   R R 2 3 Butanediol [cytosol] <=> R R 2 3 Butanediol [extracellular space]

11. Butanesulfonate transport via ABC system (BUTSabc)
   ATP [cytosol] + H2O [cytosol] + Butanesulfonate [extracellular space] => ADP [cytosol] + H+ [cytosol] + Phosphate [cytosol] + Butanesulfonate [cytosol]
   Genes: WP_067727577.1 and WP_084268752.1 and WP_084268765.1

12. Calcium efflux  via ABC system (CA2abc1), EC 3.6.3, 3.6.3.8
   ATP [cytosol] + Calcium [cytosol] + H2O [cytosol] => ADP [cytosol] + H+ [cytosol] + Phosphate [cytosol] + Calcium [extracellular space]
   Genes: WP_067728365.1

13. Cadmium transport out via ABC system (CD2abc1), EC 3.6.3.46
   ATP [cytosol] + Cadmium [cytosol] + H2O [cytosol] => ADP [cytosol] + H+ [cytosol] + Phosphate [cytosol] + Cadmium [extracellular space]
   Genes: WP_084268796.1

14. Cadminum transport out via antiport (CD2t4)
   Cadmium [cytosol] + H+ [extracellular space] + Potassium [extracellular space] => H+ [cytosol] + Potassium [cytosol] + Cadmium [extracellular space]
   Genes: WP_067730065.1

15. Oligo-cellulose (6) transport via ABC system (CEL6abc)
   ATP [cytosol] + H2O [cytosol] + Cellulose (n=6 repeating units) [extracellular space] => ADP [cytosol] + H+ [cytosol] + Phosphate [cytosol] + Cellulose (n=6 repeating units) [cytosol]

16. Choline transport via ABC system (CHLabc)
   ATP [cytosol] + H2O [cytosol] + Choline [extracellular space] => ADP [cytosol] + Choline [cytosol] + H+ [cytosol] + Phosphate [cytosol]
   Genes: WP_067730311.1 and WP_067730313.1

17. Choline sulfate transport in via ABC system (CHOLSabc_1)
   ATP [cytosol] + H2O [cytosol] + Choline sulfate [extracellular space] => ADP [cytosol] + H+ [cytosol] + Phosphate [cytosol] + Choline sulfate [cytosol]

18. Citrate transport in via Ni complex (CITt12)
   Citrate [extracellular space] + H+ [extracellular space] + Nickel [extracellular space] => Citrate [cytosol] + H+ [cytosol] + Nickel [cytosol]

19. Cobalt transport via ABC system (COabc)
   ATP [cytosol] + H2O [cytosol] + Co2+ [extracellular space] => ADP [cytosol] + Co2+ [cytosol] + H+ [cytosol] + Phosphate [cytosol]
   Genes: (WP_067726017.1 and WP_067726019.1) or (WP_067729269.1 and WP_067729271.1 and WP_067729274.1)

20. L-carnitine transport via ABC system (CRNabc)
   ATP [cytosol] + H2O [cytosol] + L-Carnitine [extracellular space] => ADP [cytosol] + L-Carnitine [cytosol] + H+ [cytosol] + Phosphate [cytosol]
   Genes: WP_067730311.1 and WP_067730313.1

21. Cytosine transport in via proton symport (CSNt2)
   Cytosine [extracellular space] + H+ [extracellular space] => Cytosine [cytosol] + H+ [cytosol]
   Genes: WP_067726063.1

22. Copper export via ATPase (Cut1), EC 3.6.3.4
   ATP [cytosol] + Cu2+ [cytosol] + H2O [cytosol] => ADP [cytosol] + H+ [cytosol] + Phosphate [cytosol] + Cu2+ [extracellular space]
   Genes: WP_067727584.1 or WP_067730745.1

23. Cytidine transport in via proton symport (CYTDt2)
   Cytidine [extracellular space] + H+ [extracellular space] => Cytidine [cytosol] + H+ [cytosol]
   Genes: WP_067724927.1 or WP_067725860.1 or WP_067727407.1

24. Diacetyl transport out via proton antiport (DACTt3)
   H+ [extracellular space] + Diacetyl [cytosol] => H+ [cytosol] + Diacetyl [extracellular space]

25. D-alanine transport via proton symport (DALAt2r)
   D-Alanine [extracellular space] + H+ [extracellular space] <=> D-Alanine [cytosol] + H+ [cytosol]
   Genes: WP_067726070.1 or WP_067727705.1 or WP_067728694.1

26. Dextrin transport in via proton symport (DEXTRINt2)
   H+ [extracellular space] + Dextrin [extracellular space] => H+ [cytosol] + Dextrin [cytosol]

27. Dipeptide transport via ABC system  cgly (DIPEPabc15)
   ATP [cytosol] + H2O [cytosol] + Cys-Gly [extracellular space] => ADP [cytosol] + Cys-Gly [cytosol] + H+ [cytosol] + Phosphate [cytosol]
   Genes: WP_067728549.1 and WP_067728551.1 and WP_067728553.1 and WP_067728555.1

28. D-serine transport via proton symport (DSERt2)
   H+ [extracellular space] + D-Serine [extracellular space] <=> H+ [cytosol] + D-Serine [cytosol]
   Genes: WP_067728694.1

29. Ethanolamine transport inout via proton symport (ETHAt6)
   Ethanolamine [extracellular space] + H+ [extracellular space] => Ethanolamine [cytosol] + H+ [cytosol]
   Genes: WP_084268756.1

30. Ethanesulfonate transport via ABC system (ETHSabc)
   ATP [cytosol] + H2O [cytosol] + Ethanesulfonate [extracellular space] => ADP [cytosol] + H+ [cytosol] + Phosphate [cytosol] + Ethanesulfonate [cytosol]
   Genes: WP_067727577.1 and WP_084268752.1 and WP_084268765.1

31. Iron (II) transport via ABC system (FE2abc)
   ATP [cytosol] + H2O [cytosol] + Fe2+ [extracellular space] => ADP [cytosol] + Fe2+ [cytosol] + H+ [cytosol] + Phosphate [cytosol]
   Genes: WP_067727288.1 or WP_067727780.1

32. Fumarate reversible transport via symport (FUMt2r)
   Fumarate [extracellular space] + H+ [extracellular space] <=> Fumarate [cytosol] + H+ [cytosol]
   Genes: WP_067730117.1

33. Galactitol transport via PEP:Pyr PTS (GALTpts)
   Phosphoenolpyruvate [cytosol] + Galactitol [extracellular space] => Galactitol 1-phosphate [cytosol] + Pyruvate [cytosol]
   Genes: WP_067727627.1 and WP_067727633.1 and WP_067727634.1

34. D-galacturonate transport via proton symport, reversible (GALURt2r)
   D-Galacturonate [extracellular space] + H+ [extracellular space] <=> D-Galacturonate [cytosol] + H+ [cytosol]
   Genes: WP_067724607.1

35. D-glucosamine transport via PEP:Pyr PTS (GAMpts)
   Phosphoenolpyruvate [cytosol] + D-Glucosamine [extracellular space] => D-Glucosamine 6-phosphate [cytosol] + Pyruvate [cytosol]
   Genes: WP_067725698.1 and WP_067727159.1 and WP_067727871.1

36. D-glucose transport via ABC system (GLCabc), EC 3.6.3.17
   ATP [cytosol] + H2O [cytosol] + D-Glucose [extracellular space] => ADP [cytosol] + D-Glucose [cytosol] + H+ [cytosol] + Phosphate [cytosol]
   Genes: WP_067727622.1 and WP_067729090.1 and WP_067730812.1

37. D gluconate transport via proton symport (GLCNt2ir)
   H+ [extracellular space] + D Gluconate [extracellular space] => H+ [cytosol] + D Gluconate [cytosol]

38. D-glucose transport via PEP:Pyr PTS (GLCpts)
   Phosphoenolpyruvate [cytosol] + D-Glucose [extracellular space] => D-Glucose 6-phosphate [cytosol] + Pyruvate [cytosol]
   Genes: (WP_067725698.1 and WP_067726040.1 and WP_067727159.1) or (WP_067726040.1 and WP_067727871.1 and WP_067730209.1)

39. D-glucuronate transport via proton symport, reversible (GLCURt2r)
   D-Glucuronate [extracellular space] + H+ [extracellular space] <=> D-Glucuronate [cytosol] + H+ [cytosol]
   Genes: WP_067724607.1

40. L-glutamine transport via ABC system (GLNabc), EC 3.6.3.21
   ATP [cytosol] + H2O [cytosol] + L-Glutamine [extracellular space] => ADP [cytosol] + L-Glutamine [cytosol] + H+ [cytosol] + Phosphate [cytosol]
   Genes: (WP_067725942.1 and WP_067725944.1 and WP_067725946.1) or (WP_067726963.1 and WP_067727414.1 and WP_084268701.1)

41. L-glutamate transport via ABC system (GLUabc), EC 3.6.3.21
   ATP [cytosol] + H2O [cytosol] + L-Glutamate [extracellular space] => ADP [cytosol] + L-Glutamate [cytosol] + H+ [cytosol] + Phosphate [cytosol]
   Genes: WP_067725942.1 and WP_084268701.1

42. L glutamate transport via proton symport  reversible (GLUt2r)
   L-Glutamate [extracellular space] + H+ [extracellular space] <=> L-Glutamate [cytosol] + H+ [cytosol]
   Genes: WP_067725134.1 or WP_067730117.1 or WP_067730466.1

43. Glucan transport via ATP transporter (GLUCAN2abc)
   ATP [cytosol] + H2O [cytosol] + Beta-1,3/1,4-glucan (Barley, n=6, Glc beta1->3,4 Glc) [extracellular space] => ADP [cytosol] + H+ [cytosol] + Phosphate [cytosol] + Beta-1,3/1,4-glucan (Barley, n=6, Glc beta1->3,4 Glc) [cytosol]

44. Glucan transport via ATP transporter (GLUCANabc)
   ATP [cytosol] + H2O [cytosol] + Beta-1,3/1,4-glucan (Barley, n=4, Glc beta1->3,4 Glc) [extracellular space] => ADP [cytosol] + H+ [cytosol] + Phosphate [cytosol] + Beta-1,3/1,4-glucan (Barley, n=4, Glc beta1->3,4 Glc) [cytosol]

45. Na+/glutamate symport (GLUt4)
   L-Glutamate [extracellular space] + Sodium [extracellular space] => L-Glutamate [cytosol] + Sodium [cytosol]
   Genes: WP_067725927.1 or WP_067730466.1

46. Glycine betaine transport via ABC system (GLYBabc)
   ATP [cytosol] + H2O [cytosol] + Glycine betaine [extracellular space] => ADP [cytosol] + Glycine betaine [cytosol] + H+ [cytosol] + Phosphate [cytosol]
   Genes: (WP_067730311.1 and WP_067730313.1) or (WP_067726006.1 and WP_067727790.1 and WP_067727791.1) or (WP_067726008.1 and WP_067726986.1 and WP_067727789.1)

47. Glycine betaine transport via proton symport, reversible (GLYBt2r)
   Glycine betaine [extracellular space] + H+ [extracellular space] <=> Glycine betaine [cytosol] + H+ [cytosol]
   Genes: WP_067727456.1 or WP_067727901.1 or WP_067729535.1

48. Sn-Glycerol 3-phosphate transport via ABC system (GLYC3Pabc), EC 3.6.3.20
   ATP [cytosol] + H2O [cytosol] + Glycerol 3-phosphate [extracellular space] => ADP [cytosol] + Glycerol 3-phosphate [cytosol] + H+ [cytosol] + Phosphate [cytosol]
   Genes: WP_067727643.1 and WP_067727663.1 and WP_067729090.1

49. Glycerol transport via uniport (facilitated diffusion) (GLYCt1)
   Glycerol [extracellular space] => Glycerol [cytosol]
   Genes: WP_067727121.1

50. Hexadecanoate transport via proton symport (HDCAt2pp)
   H+ [periplasm] + Hexadecanoate (n-C16:0) [periplasm] => H+ [cytosol] + Hexadecanoate (n-C16:0) [cytosol]
   Genes: WP_067728510.1

51. Hexanesulfonate transport via ABC system (HEXSabc)
   ATP [cytosol] + H2O [cytosol] + Hexanesulfonate [extracellular space] => ADP [cytosol] + H+ [cytosol] + Phosphate [cytosol] + Hexanesulfonate [cytosol]
   Genes: WP_067727577.1 and WP_084268752.1 and WP_084268765.1

52. L isoleucine reversible transport via proton symport (ILEt2r)
   H+ [extracellular space] + L-Isoleucine [extracellular space] <=> H+ [cytosol] + L-Isoleucine [cytosol]
   Genes: WP_067726660.1

53. Isethionate transport via ABC system (ISTNTabc)
   ATP [cytosol] + H2O [cytosol] + Isethionate [extracellular space] => ADP [cytosol] + H+ [cytosol] + Phosphate [cytosol] + Isethionate [cytosol]
   Genes: WP_067727577.1 and WP_084268752.1 and WP_084268765.1

54. Potassium transport via uniport (facilitated diffusion) (Kt1)
   Potassium [extracellular space] => Potassium [cytosol]
   Genes: WP_067725684.1

55. L leucine reversible transport via proton symport (LEUt2r)
   H+ [extracellular space] + L-Leucine [extracellular space] <=> H+ [cytosol] + L-Leucine [cytosol]
   Genes: WP_067726660.1

56. Laminoribiose transport via ABC-transporter (LMN2abc)
   ATP [cytosol] + H2O [cytosol] + Laminaribiose [extracellular space] => ADP [cytosol] + H+ [cytosol] + Phosphate [cytosol] + Laminaribiose [cytosol]

57. L lysine transport out via proton antiport reversible (LYSt3r)
   L-Lysine [cytosol] + H+ [extracellular space] => H+ [cytosol] + L-Lysine [extracellular space]
   Genes: WP_084268799.1

58. D malate transport in via proton symport (MAL_Dt2)
   H+ [extracellular space] + D-Malate [extracellular space] => H+ [cytosol] + D-Malate [cytosol]

59. Malate HNa lactate antiporter (MALt10)
   L-Lactate [cytosol] + Sodium [cytosol] + 2 H+ [extracellular space] + L-Malate [extracellular space] => 2 H+ [cytosol] + L-Malate [cytosol] + L-Lactate [extracellular space] + Sodium [extracellular space]
   Genes: WP_067727226.1

60. L malate reversible transport via proton symport (MALt2r)
   H+ [extracellular space] + L-Malate [extracellular space] <=> H+ [cytosol] + L-Malate [cytosol]
   Genes: WP_067730117.1

61. Namalate symporter (MALt4)
   L-Malate [extracellular space] + Sodium [extracellular space] => L-Malate [cytosol] + Sodium [cytosol]
   Genes: WP_067724583.1

62. Maltose transport via ABC system (MALTabc), EC 3.6.3.19
   ATP [cytosol] + H2O [cytosol] + Maltose [extracellular space] => ADP [cytosol] + H+ [cytosol] + Maltose [cytosol] + Phosphate [cytosol]
   Genes: (WP_067727622.1 and WP_067729090.1 and WP_067730812.1) or (WP_067730791.1 and WP_067730793.1 and WP_067730796.1)

63. MALTHPabc
   ATP [cytosol] + H2O [cytosol] + Maltoheptaose [extracellular space] => ADP [cytosol] + H+ [cytosol] + Maltoheptaose [cytosol] + Phosphate [cytosol]
   Genes: WP_067727622.1 and WP_067729090.1 and WP_067730812.1

64. L-methionine transport via ABC system (METabc)
   ATP [cytosol] + H2O [cytosol] + L-Methionine [extracellular space] => ADP [cytosol] + H+ [cytosol] + L-Methionine [cytosol] + Phosphate [cytosol]
   Genes: (WP_067726664.1 and WP_067726666.1 and WP_067729470.1) or (WP_067727214.1 and WP_067727215.1 and WP_067727216.1)

65. L methionine S oxide transport via ABC system (METSabc)
   ATP [cytosol] + H2O [cytosol] + L Methionine S oxide [extracellular space] => ADP [cytosol] + H+ [cytosol] + Phosphate [cytosol] + L Methionine S oxide [cytosol]
   Genes: WP_067727214.1 and WP_067727215.1 and WP_067727216.1

66. Magnesium transport in/out via permease (no H+) (MGt5)
   Magnesium [extracellular space] => Magnesium [cytosol]
   Genes: WP_067727461.1

67. Manganese transport via ABC system (MNabc), EC 3.6.3.35
   ATP [cytosol] + H2O [cytosol] + Mn2+ [extracellular space] => ADP [cytosol] + H+ [cytosol] + Mn2+ [cytosol] + Phosphate [cytosol]
   Genes: WP_067725087.1 or (WP_067727204.1 and WP_067727205.1)

68. Methanesulfonate transport via ABC system (MSO3abc)
   ATP [cytosol] + H2O [cytosol] + Methanesulfonate [extracellular space] => ADP [cytosol] + H+ [cytosol] + Methanesulfonate [cytosol] + Phosphate [cytosol]
   Genes: WP_067727577.1 and WP_084268752.1 and WP_084268765.1

69. Sodium proton antiporter (H:NA is 2) (NAt3_2)
   Sodium [cytosol] + 2 H+ [extracellular space] => 2 H+ [cytosol] + Sodium [extracellular space]
   Genes: WP_067728708.1

70. Ammonia ireversible transport (periplasm) (NH4tpp_1)
   H+ [periplasm] + Ammonium [periplasm] => H+ [cytosol] + Ammonium [cytosol]
   Genes: WP_067729577.1

71. Nitrite transport in via proton symport, reversible (NO2t2r)
   H+ [extracellular space] + Nitrite [extracellular space] <=> H+ [cytosol] + Nitrite [cytosol]

72. O-antigen unit (O5) translocase (OAO5t3pp)
   H+ [periplasm] + Undecaprenyl diphosphate galactose-rhamnose-mannose-abequose-acetyl [cytosol] => H+ [cytosol] + Undecaprenyl diphosphate galactose-rhamnose-mannose-abequose-acetyl [periplasm]

73. O-antigen unit (O5) translocase (OAO5t3ex)
   Undecaprenyl diphosphate galactose-rhamnose-mannose-abequose-acetyl [periplasm] => Undecaprenyl diphosphate galactose-rhamnose-mannose-abequose-acetyl [extracellular space]

74. Phosphate transport via ABC system (PIabc), EC 3.6.3.27
   ATP [cytosol] + H2O [cytosol] + Phosphate [extracellular space] => ADP [cytosol] + H+ [cytosol] + 2 Phosphate [cytosol]
   Genes: WP_067729457.1 and WP_067729459.1 and WP_067729461.1 and WP_067729464.1

75. Phosphate transport in/out via three Na+ symporter (PIt7)
   3 Sodium [extracellular space] + Phosphate [extracellular space] => 3 Sodium [cytosol] + Phosphate [cytosol]
   Genes: WP_067730440.1

76. L-proline transport via ABC system (PROabc)
   ATP [cytosol] + H2O [cytosol] + L-Proline [extracellular space] => ADP [cytosol] + H+ [cytosol] + Phosphate [cytosol] + L-Proline [cytosol]
   Genes: (WP_067730311.1 and WP_067730313.1) or (WP_067726006.1 and WP_067727790.1 and WP_067727791.1)

77. Raffinose transport in via proton symport (RAFFINt2)
   H+ [extracellular space] + Raffinose [extracellular space] => H+ [cytosol] + Raffinose [cytosol]

78. D-ribose transport via ABC system (RIBabc), EC 3.6.3.17
   ATP [cytosol] + H2O [cytosol] + D-Ribose [extracellular space] => ADP [cytosol] + H+ [cytosol] + Phosphate [cytosol] + D-Ribose [cytosol]
   Genes: WP_067727622.1 and WP_067729090.1 and WP_067730812.1

79. Sulfate transport in via proton symport (SO4t2)
   H+ [extracellular space] + Sulfate [extracellular space] => H+ [cytosol] + Sulfate [cytosol]
   Genes: WP_067725106.1

80. Sulfur diffusion (St)
   Sulfur [extracellular space] <=> Sulfur [cytosol]
   Genes: none (spontaneous)

81. Sucrose transport via PEP:Pyr PTS (SUCpts)
   Phosphoenolpyruvate [cytosol] + Sucrose [extracellular space] => Pyruvate [cytosol] + Sucrose 6-phosphate [cytosol]
   Genes: WP_067725698.1 and WP_067727159.1 and WP_067727867.1

82. Sulfoacetate transport via ABC system (SULAabc)
   ATP [cytosol] + H2O [cytosol] + Sulfoacetate [extracellular space] => ADP [cytosol] + H+ [cytosol] + Phosphate [cytosol] + Sulfoacetate [cytosol]
   Genes: WP_067727577.1 and WP_084268752.1 and WP_084268765.1

83. Tartrate/succinate antiporter (TARTRt7)
   Succinate [cytosol] + L-tartrate [extracellular space] <=> L-tartrate [cytosol] + Succinate [extracellular space]

84. Taurine transport via ABC system (TAURabc), EC 3.6.3.36
   ATP [cytosol] + H2O [cytosol] + Taurine [extracellular space] => ADP [cytosol] + H+ [cytosol] + Phosphate [cytosol] + Taurine [cytosol]
   Genes: WP_067727577.1 and WP_084268752.1 and WP_084268765.1

85. Thiamine transport via ABC system (THMabc)
   ATP [cytosol] + H2O [cytosol] + Thiamin [extracellular space] => ADP [cytosol] + H+ [cytosol] + Phosphate [cytosol] + Thiamin [cytosol]

86. Thymidine transport in via proton symport (THMDt2)
   H+ [extracellular space] + Thymidine [extracellular space] => H+ [cytosol] + Thymidine [cytosol]
   Genes: WP_067724927.1 or WP_067725860.1 or WP_067727407.1

87. Thymine transport inout via proton symport (THMt6)
   H+ [extracellular space] + Thymine [extracellular space] <=> H+ [cytosol] + Thymine [cytosol]

88. Trehalose  transport via ABC system (TREabc)
   ATP [cytosol] + H2O [cytosol] + Trehalose [extracellular space] => ADP [cytosol] + H+ [cytosol] + Phosphate [cytosol] + Trehalose [cytosol]
   Genes: WP_067727622.1 and WP_067729090.1 and WP_067730812.1

89. Trehalose transport via PEP:Pyr PTS (TREpts), EC 2.7.1.69
   Phosphoenolpyruvate [cytosol] + Trehalose [extracellular space] => Pyruvate [cytosol] + Alpha,alpha'-Trehalose 6-phosphate [cytosol]
   Genes: WP_067725698.1 and WP_067727159.1 and WP_084268682.1

90. L tryptophan reversible transport via proton symport (TRPt2r)
   H+ [extracellular space] + L-Tryptophan [extracellular space] <=> H+ [cytosol] + L-Tryptophan [cytosol]
   Genes: WP_067729804.1

91. Uracil transport in via proton symport (URAt2)
   H+ [extracellular space] + Uracil [extracellular space] => H+ [cytosol] + Uracil [cytosol]
   Genes: WP_067727025.1

92. L valine reversible transport via proton symport (VALt2r)
   H+ [extracellular space] + L-Valine [extracellular space] <=> H+ [cytosol] + L-Valine [cytosol]
   Genes: WP_067726660.1

93. Xylotriose ABC transport (XYL3abc)
   ATP [cytosol] + H2O [cytosol] + Xylotriose [extracellular space] => ADP [cytosol] + H+ [cytosol] + Phosphate [cytosol] + Xylotriose [cytosol]

94. D-xylose transport via ABC system (XYLabc)
   ATP [cytosol] + H2O [cytosol] + D-Xylose [extracellular space] => ADP [cytosol] + H+ [cytosol] + Phosphate [cytosol] + D-Xylose [cytosol]
   Genes: WP_067727622.1 and WP_067729090.1 and WP_067730812.1

95. Xylobiose ABC transport (XYLBabc)
   ATP [cytosol] + H2O [cytosol] + Xylobiose [extracellular space] => ADP [cytosol] + H+ [cytosol] + Phosphate [cytosol] + Xylobiose [cytosol]

96. Zinc transport out via antiport (ZN2t4)
   Zinc [cytosol] + H+ [extracellular space] + Potassium [extracellular space] => H+ [cytosol] + Potassium [cytosol] + Zinc [extracellular space]
   Genes: WP_067730065.1

97. Zinc transport via ABC system (ZNabc), EC 3.6.3.5
   ATP [cytosol] + H2O [cytosol] + Zinc [extracellular space] => ADP [cytosol] + H+ [cytosol] + Phosphate [cytosol] + Zinc [cytosol]
   Genes: WP_067725087.1 or (WP_067727204.1 and WP_067727205.1)